TRNA-queuosine biosynthesis in Candidatus Thiodictyon syntrophicum

Class: tRNA modification. Proteins placed by automatic annotation (unreviewed entries).

Member: preQ1 synthase (EC 1.7.1.13). Genes: queF (THSYN_00320, A0A2K8U1Z0)
  7-aminomethyl-7-carbaguanine + 2 NADP(+) = 7-cyano-7-carbaguanine + 2 NADPH + 3 H(+) [RHEA:13409]
Member: tRNA-guanosine(34) preQ1 transglycosylase (EC 2.4.2.29). Genes: tgt (THSYN_28345, A0A2K8UFU3)
  7-aminomethyl-7-carbaguanine + guanosine(34) in tRNA = 7-aminomethyl-7-carbaguanosine(34) in tRNA + guanine [RHEA:24104]
Member: S-adenosylmethionine:tRNA ribosyltransferase-isomerase (EC 2.4.99.17). Genes: queA (THSYN_23925, A0A2K8UF22)
  7-aminomethyl-7-carbaguanosine(34) in tRNA + S-adenosyl-L-methionine = epoxyqueuosine(34) in tRNA + adenine + L-methionine + 2 H(+) [RHEA:32155]
Member: epoxyqueuosine reductase (EC 1.17.99.6). Genes: queG (THSYN_07330, A0A2K8UHT6)
  epoxyqueuosine(34) in tRNA + AH2 = queuosine(34) in tRNA + A + H2O [RHEA:32159]
